nitric oxide biosynthesis II (mammals)

Organism: Panicum virgatum
Source: SwitchgrassCyc enzyme list, placed on PMN pathways by enzyme name (computationally predicted pathway/genome database)

Reactions in order:
1. 2 L-arginine + 3 NADPH + H+ + 4 dioxygen => 2 L-citrulline + 2 nitric oxide + 3 NADP+ + 4 H2O (EC 1.14.13.39; NITRIC-OXIDE-SYNTHASE-RXN)
   enzyme: nitric oxide synthase, encoded by Pavir.6NG142000, Pavir.2KG327900, Pavir.1NG002500, Pavir.6KG274500, Pavir.1KG005600, Pavir.2NG307400, Pavir.9NG592468
   follows step 3
2. L-aspartate + L-citrulline + ATP => H+ + L-arginino-succinate + diphosphate + AMP (EC 6.3.4.5; ARGSUCCINSYN-RXN)
   enzyme: argininosuccinate synthase, encoded by Pavir.3NG056900, Pavir.3KG070500
3. L-arginino-succinate => L-arginine + fumarate (EC 4.3.2.1; ARGSUCCINLYA-RXN)
   enzyme: argininosuccinate lyase, encoded by Pavir.9NG677314, Pavir.2KG363415, Pavir.9KG087700, Pavir.9KG465900, Pavir.2NG479900, Pavir.9NG677514

Genes (15): Pavir.6NG142000, Pavir.2KG327900, Pavir.1NG002500, Pavir.6KG274500, Pavir.1KG005600, Pavir.2NG307400, Pavir.9NG592468, Pavir.3NG056900, Pavir.3KG070500, Pavir.9NG677314, Pavir.2KG363415, Pavir.9KG087700, Pavir.9KG465900, Pavir.2NG479900, Pavir.9NG677514

Identifier: PWY-4983
Synonyms: L-citrulline-NO cycle; L-citrulline-nitric oxide cycle
Pathway class: L-arginine Degradation; Nitric Oxide Biosynthesis; L-arginine Biosynthesis
Evidence in the reference record: computational

Summary (from the reference record of this pathway):
General background: The metabolism of L-arginine comprises various pathways that overlap and interconnect with each other such as the arginine biosynthesis II (acetyl cycle), urea cycle and the citrulline-nitric oxide cycle (this pathway). Nitric oxide (NO), the main product of this cycle, has been established for some time as a unique type of biological messenger in animal cells [PMID 17513437]. Moreover, also plants have been shown to produce NO in a variety of biochemical and chemical processes. NO has been reported to play an important role in signal transduction pathways and is included in such vital physiological responses as modulation of hormonal, wounding and defense responses, and regulation of cell death [PMID 11286923] [PMID 15231269]. About the pathway: The biosynthesis of NO in both plants and animals is primarily catalyzed by nitric oxide synthase (NOS). The debate whether or not NOS exists and operates in plants is ongoing. However, a nitric oxide synthase (AtNOS1) producing NO while converting L-arginine to citrulline has been identified and partially characterized in Arabidopsis thaliana [PMID 14526079]. Nevertheless, the controversies about the enzyme [PMID 17030145] demands further investigation to shed light on biosynthesis and regulation of NO production in plants. Argininosuccinate synthetase (ASS, EC 6.3.4.5) catalyses the condensation of citrulline and aspartate to form argininosuccinate, the immediate precursor of arginine. This enzyme has not yet been identified in Arabidopsis thaliana but the presence of argininosuccinate in Arabidopsis substantiates the existence of the reaction. The final step, the reversible conversion of argininosuccinate to arginate and fumarate catalyzed by the argininosuccinate lyase has been demonstrated in Arabidopsis; the enzyme was partially purified and characterized from Arabidopsis leaves [PMID 17651442]. This enzyme, together with argininosuccinate synthetase is also constituent of the arginine biosynthesis and the urea cycle indicating the complex regulation of these pathways in plants.
